A KEGG organism pathway
Organism: Thiothrix subterranea (Prokaryotes > Bacteria > other Gammaproteobacteria > Thiothrix)
The steps and any description are KEGG's general ones. This genome's genes are matched to them by orthology.

Reactions:
* L-Tyrosine <=> 3-(4-Hydroxyphenyl)pyruvate. L-Tyrosine + 2-Oxoglutarate <=> 3-(4-Hydroxyphenyl)pyruvate + L-Glutamate (R00734, EC 2.6.1.1, 2.6.1.9). Catalysed by aspartate aminotransferase: HMY34_18810; histidinol-phosphate aminotransferase: HMY34_15745, HMY34_18955.
* Tyramine => 4-Hydroxyphenylacetaldehyde. Tyramine + H2O + Oxygen <=> 4-Hydroxyphenylacetaldehyde + Ammonia + Hydrogen peroxide (R02382, EC 1.4.3.21). Catalysed by primary-amine oxidase: HMY34_06830, HMY34_06835.
* Succinate semialdehyde => Succinate. Succinate semialdehyde + NAD+ + H2O <=> Succinate + NADH + H+ (R00713, EC 1.2.1.16). Catalysed by succinate-semialdehyde dehydrogenase / glutarate-semialdehyde dehydrogenase: HMY34_03490.
* Succinate semialdehyde => Succinate. Succinate semialdehyde + NADP+ + H2O <=> Succinate + NADPH + H+ (R00714, EC 1.2.1.16, 1.2.1.79). Catalysed by succinate-semialdehyde dehydrogenase / glutarate-semialdehyde dehydrogenase: HMY34_03490.
* Dopamine => 3,4-Dihydroxyphenylacetaldehyde. Dopamine + H2O + Oxygen <=> 3,4-Dihydroxyphenylacetaldehyde + Ammonia + Hydrogen peroxide (R04300, EC 1.4.3.21). Catalysed by primary-amine oxidase: HMY34_06830, HMY34_06835.
* 3,4-Dihydroxyphenylethyleneglycol <=> 3,4-Dihydroxymandelaldehyde. 3,4-Dihydroxyphenylethyleneglycol + NAD+ <=> 3,4-Dihydroxymandelaldehyde + NADH + H+ (R04880, EC 1.1.1.1). Catalysed by S-(hydroxymethyl)glutathione dehydrogenase / alcohol dehydrogenase: HMY34_17655.

Name of this pathway: Tyrosine metabolism - Thiothrix subterranea
KEGG pathway tsb00350
Class: Metabolism > Amino acid metabolism
